# Cell wall organisation > sporopollenin > exine wall formation

Organism: Pisum sativum
Source: MapMan bin assignment (PLAZA 5.0)

Cell wall organisation > sporopollenin > exine wall formation > exine patterning factor (DEX1) (1):
- Psat0s2261g0240

Cell wall organisation > sporopollenin > exine wall formation > exine patterning factor (NEF1) (1):
Psat3g206760

Cell wall organisation > sporopollenin > exine wall formation > primexine deposition factor (NPU) (1):
- Psat3g120440

Identifier: 21.8.3
Parent bin: Cell wall organisation > sporopollenin
Child terms with annotated genes: Cell wall organisation > sporopollenin > exine wall formation > exine patterning factor (DEX1) (1); Cell wall organisation > sporopollenin > exine wall formation > exine patterning factor (NEF1) (1); Cell wall organisation > sporopollenin > exine wall formation > primexine deposition factor (NPU) (1)
